L-valine biosynthesis in Tunturiibacter empetritectus

Class: Amino-acid biosynthesis. Proteins placed by automatic annotation (unreviewed entries).

Sub-pathway: L-valine from pyruvate
Step 1 of 4: acetolactate synthase (EC 2.2.1.6). Genes: HDF08_002356 (A0A852VGW2), HDF08_002359 (A0A852VLJ3)
  2 pyruvate + H(+) = (2S)-2-acetolactate + CO2 [RHEA:25249]
Step 2 of 4: ketol-acid reductoisomerase (NADP(+)) (EC 1.1.1.86); ketol-acid reductoisomerase [NAD(P)(+)] (EC 1.1.1.383). Genes: ilvC (HDF08_002362, A0A852VJG4)
  (2R)-2,3-dihydroxy-3-methylbutanoate + NADP(+) = (2S)-2-acetolactate + NADPH + H(+) [RHEA:22068]
  (2R,3R)-2,3-dihydroxy-3-methylpentanoate + NADP(+) = (S)-2-ethyl-2-hydroxy-3-oxobutanoate + NADPH + H(+) [RHEA:13493]
Step 3 of 4: dihydroxy-acid dehydratase (EC 4.2.1.9). Genes: ilvD (HDF08_002354, A0A852VFC5)
  (2R,3R)-2,3-dihydroxy-3-methylpentanoate = (S)-3-methyl-2-oxopentanoate + H2O [RHEA:27694]
  (2R)-2,3-dihydroxy-3-methylbutanoate = 3-methyl-2-oxobutanoate + H2O [RHEA:24809]
Step 4 of 4: branched-chain-amino-acid transaminase (EC 2.6.1.42). Genes: ilvE (HDF08_003033, A0A852VIA7)
  L-valine + 2-oxoglutarate = 3-methyl-2-oxobutanoate + L-glutamate [RHEA:24813]
  L-isoleucine + 2-oxoglutarate = (S)-3-methyl-2-oxopentanoate + L-glutamate [RHEA:24801]
  L-leucine + 2-oxoglutarate = 4-methyl-2-oxopentanoate + L-glutamate [RHEA:18321]
